AGORA2 Alistipes ihumii AP11: NAD metabolism
Organism: Alistipes ihumii AP11
14 reactions and 9 genes.

- L-aspartate + H2O + O2 → Hydrogen peroxide + Ammonium + Oxaloacetate in the cytosol. L-aspartate oxidase (EC 1.4.3.16), encoded by BN352_RS00410. MetaNetX MNXR81763.
- L-aspartate + Fumarate → H+ + Iminoaspartate + Succinate in the cytosol. L-aspartate oxidase (EC 1.4.3.16), no gene assigned.
- Dihydroxyacetone phosphate + Iminoaspartate → 2 H2O + phosphate + quinolinate(2-) in the cytosol. quinolinate synthase (EC 4.1.99.-), encoded by BN352_RS08100. MetaNetX MNXR84092.
- 2 H+ + 5-Phospho-alpha-D-ribose 1-diphosphate + quinolinate(2-) → CO2 + Nicotinate D-ribonucleotide + Diphosphate in the cytosol. Nicotinate-Nucleotide Diphosphorylase (Carboxylating) (EC 2.4.2.19), encoded by BN352_RS08735. Rhea 12736; KEGG R03348; MetaNetX MNXR101980.
- ATP + H+ + Nicotinate D-ribonucleotide → Deamino-NAD+ + Diphosphate in the cytosol. Nicotinate-Nucleotide Adenylyltransferase (EC 2.7.7.1, 2.7.7.18), encoded by BN352_RS01760. Rhea 22863; KEGG R03005; MetaNetX MNXR101978.
- ATP + Deamino-NAD+ + Ammonium → AMP + H+ + NAD+ + Diphosphate in the cytosol. NAD synthase (nh3) (EC 6.3.1.5, 6.3.5.1), encoded by BN352_RS02695 or BN352_RS08770. Rhea 21191; KEGG R00189; MetaNetX MNXR101897.
- ATP + Deamino-NAD+ + L-glutamine + H2O → AMP + L-glutamate + H+ + NAD+ + Diphosphate in the cytosol. NAD Synthase (Glutamine-Hydrolysing) (EC 6.3.5.1), encoded by BN352_RS02695 or BN352_RS08770. Rhea 24387; KEGG R00257; MetaNetX MNXR97678.
- 5,6-Dimethylbenzimidazole + Nicotinate D-ribonucleotide → N1-(5-Phospho-alpha-D-ribosyl)-5,6-dimethylbenzimidazole + H+ + Nicotinate in the cytosol. Nicotinate-nucleotide dimethylbenzimidazole phosphoribosyltransferase (EC 2.4.2.21), no gene assigned. MetaNetX MNXR3837.
- H+ + Nicotinate + alpha-D-Ribose 1-phosphate ⇌ Nicotinate D-ribonucleoside + phosphate in the cytosol. nucleotide phosphatase (EC 2.4.2.1), encoded by BN352_RS00515 or BN352_RS08075. MetaNetX MNXR3856.
- ATP + Nicotinate D-ribonucleoside → ADP + H+ + Nicotinate D-ribonucleotide in the cytosol. Nicotinate D-Ribonucleoside Kinase (EC 2.7.1.173), no gene assigned. Rhea 25571; KEGG R03347; MetaNetX MNXR101960.
- L-aspartate + O2 → Hydrogen peroxide + H+ + Iminoaspartate in the cytosol. L-aspartate oxidase (EC 1.4.3.16), encoded by BN352_RS00410. MetaNetX MNXR81767.
- ATP + NAD+ → ADP + H+ + NADP+ in the cytosol. NAD Kinase (EC 2.7.1.23), encoded by BN352_RS02505. Rhea 18632; KEGG R00104; MetaNetX MNXR101882.
- dTTP + NAD+ → dTDP + H+ + NADP+ in the cytosol. NAD kinase (dTTP) (EC 2.7.1.23), encoded by BN352_RS02505. MetaNetX MNXR94325.
- phosphate + N-Ribosylnicotinamide ⇌ H+ + Nicotinamide + alpha-D-Ribose 1-phosphate in the cytosol. Purine-Nucleoside Phosphorylase (EC 2.4.2.-, 2.4.2.1), encoded by BN352_RS08075 or BN352_RS00515. KEGG R02294; MetaNetX MNXR103048.